Polypeptide chain elongation in Microcella alkalica

Class: Protein biosynthesis. Proteins placed by automatic annotation (unreviewed entries).

Other members. Genes: efp (FHX53_000631, A0A839E6B4)
